MapMan bin: Carbohydrate metabolism > nucleotide sugar biosynthesis > UDP-D-galacturonic acid biosynthesis > salvage biosynthesis
Species: Panicum hallii
Database: MapMan bin assignment (PLAZA 5.0)
Identifier: 3.13.4.2
Parent bin: Carbohydrate metabolism > nucleotide sugar biosynthesis > UDP-D-galacturonic acid biosynthesis
Child terms with annotated genes: Carbohydrate metabolism > nucleotide sugar biosynthesis > UDP-D-galacturonic acid biosynthesis > salvage biosynthesis > galacturonokinase (1)

Carbohydrate metabolism > nucleotide sugar biosynthesis > UDP-D-galacturonic acid biosynthesis > salvage biosynthesis > galacturonokinase (1):
Pahal.7G284500
